Organism: Salinadaptatus halalkaliphilus. Proteins placed by automatic annotation (unreviewed entries).

Sub-pathway: 2-hydroxy-3-oxobutyl phosphate from D-ribulose 5-phosphate
Step 1 of 1: 3,4-dihydroxy-2-butanone-4-phosphate synthase (EC 4.1.99.12). Genes: ribB (D8Y22_08130, A0A4S3TM57)
  D-ribulose 5-phosphate = (2S)-2-hydroxy-3-oxobutyl phosphate + formate + H(+) [RHEA:18457]

Sub-pathway: riboflavin from 2-hydroxy-3-oxobutyl phosphate and 5-amino-6-(D-ribitylamino)uracil
Step 1 of 2: 6,7-dimethyl-8-ribityllumazine synthase (EC 2.5.1.78). Genes: ribH (D8Y22_20770, A0A4S3TI53)
  (2S)-2-hydroxy-3-oxobutyl phosphate + 5-amino-6-(D-ribitylamino)uracil = 6,7-dimethyl-8-(1-D-ribityl)lumazine + phosphate + 2 H2O + H(+) [RHEA:26152]

Not placed at a step:
Member: 2,5-diamino-6-(ribosylamino)-4(3H)-pyrimidinone 5'-phosphate reductase (EC 1.1.1.302). Genes: D8Y22_21665 (A0A4S3TGN6)
  2,5-diamino-6-(1-D-ribitylamino)pyrimidin-4(3H)-one 5'-phosphate + NADP(+) = 2,5-diamino-6-(1-D-ribosylamino)pyrimidin-4(3H)-one 5'-phosphate + NADPH + H(+) [RHEA:27278]
  2,5-diamino-6-(1-D-ribitylamino)pyrimidin-4(3H)-one 5'-phosphate + NAD(+) = 2,5-diamino-6-(1-D-ribosylamino)pyrimidin-4(3H)-one 5'-phosphate + NADH + H(+) [RHEA:27274]

Pathway: riboflavin biosynthesis (cofactor biosynthesis) in Salinadaptatus halalkaliphilus.
